Tricarboxylic acid cycle in Anaeromicrobium sediminis

Class: Carbohydrate metabolism. Proteins placed by automatic annotation (unreviewed entries).

Sub-pathway: isocitrate from oxaloacetate
Step 1 of 2: citrate synthase (unknown stereospecificity) (EC 2.3.3.16); citrate (Si)-synthase (EC 2.3.3.1). Genes: CCE28_16770 (A0A267MH88)
  oxaloacetate + acetyl-CoA + H2O = citrate + CoA + H(+) [RHEA:16845]

Not placed at a step:
Other members. Genes: CCE28_16780 (A0A267MEY4)
